Nutrient uptake > transition metal homeostasis > regulation > bHLH-IVc-class transcriptional regulator (PRI1) of transient metal homeostasis
Chenopodium quinoa, MapMan bin assignment (MapMan store resource 546)

Identifier: 25.4.2.8
Parent bin: Nutrient uptake > transition metal homeostasis > regulation

Genes assigned to this bin (5):
- aur62028228-ra
- aur62014614-ra
- aur62002110-ra
- aur62029235-ra
- aur62015636-ra
